Taurine and hypotaurine metabolism - Lysobacter helvus
KEGG pathway lhx00430
Organism: Lysobacter helvus (Prokaryotes > Bacteria > other Gammaproteobacteria > Lysobacter)
The steps and any description are KEGG's general ones. This genome's genes are matched to them by orthology.
Class: Metabolism > Metabolism of other amino acids

[Reactions]
  L-Glutamate => 2-Oxoglutarate. L-Glutamate + NAD+ + H2O <=> 2-Oxoglutarate + Ammonia + NADH + H+ (R00243, EC 1.4.1.2). Catalysed by glutamate dehydrogenase: LYSHEL_30200.
  Taurine => 5-L-Glutamyl-taurine. (5-L-Glutamyl)-peptide + Taurine <=> Peptide + 5-L-Glutamyl-taurine (R01687, EC 2.3.2.2). Catalysed by gamma-glutamyltranspeptidase / glutathione hydrolase: ggt (LYSHEL_20530).
  L-Alanine <=> Pyruvate. L-Alanine + NAD+ + H2O <=> Pyruvate + Ammonia + NADH + H+ (R00396, EC 1.4.1.1). Catalysed by alanine dehydrogenase: LYSHEL_28590.
